Pathway: One carbon pool by folate - Butyrivibrio fibrisolvens
KEGG pathway bfi00670
Organism: Butyrivibrio fibrisolvens (Prokaryotes > Bacteria > Clostridia > Butyrivibrio)
Projected from a reference pathway through KEGG orthologs, so not all of it need apply to this organism.
Class: Metabolism > Metabolism of cofactors and vitamins

C1-unit interconversion, prokaryotes (module M00140, complete in this genome)
Step 1: Tetrahydrofolate <=> 5,10-Methylenetetrahydrofolate. 5,10-Methylenetetrahydrofolate + Glycine + H2O <=> Tetrahydrofolate + L-Serine (R00945, EC 2.1.2.1). Catalysed by glycine hydroxymethyltransferase: CIY_09420.
Step 2: 5,10-Methylenetetrahydrofolate <=> 5,10-Methenyltetrahydrofolate. 5,10-Methylenetetrahydrofolate + NADP+ <=> 5,10-Methenyltetrahydrofolate + NADPH (R01220, EC 1.5.1.5). Catalysed by methylenetetrahydrofolate dehydrogenase (NADP+) / methenyltetrahydrofolate cyclohydrolase: CIY_22080.
Step 3: 5,10-Methenyltetrahydrofolate <=> 10-Formyltetrahydrofolate. 5,10-Methenyltetrahydrofolate + H2O <=> 10-Formyltetrahydrofolate + H+ (R01655, EC 3.5.4.9). Catalysed by methylenetetrahydrofolate dehydrogenase (NADP+) / methenyltetrahydrofolate cyclohydrolase: CIY_22080.
Step 4: 10-Formyltetrahydrofolate <=> Tetrahydrofolate. Tetrahydrofolate + Formate + ATP <=> ADP + Orthophosphate + 10-Formyltetrahydrofolate (R00943, EC 6.3.4.3). Catalysed by formate--tetrahydrofolate ligase: CIY_19760.

Further reactions
  L-Methionine => S-Adenosyl-L-methionine. Orthophosphate + Diphosphate + S-Adenosyl-L-methionine <=> ATP + L-Methionine + H2O (R00177, EC 2.5.1.6). Catalysed by S-adenosylmethionine synthetase: CIY_05630, CIY_11680.
  5-Methyltetrahydrofolate <=> Tetrahydrofolate. 5-Methyltetrahydrofolate + L-Homocysteine <=> Tetrahydrofolate + L-Methionine (R00946, EC 2.1.1.13). Catalysed by 5-methyltetrahydrofolate--homocysteine methyltransferase: CIY_22400.
  5,10-Methylenetetrahydrofolate <=> Dihydrofolate. dUMP + 5,10-Methylenetetrahydrofolate <=> Dihydrofolate + dTMP (R02101, EC 2.1.1.45). Catalysed by thymidylate synthase: CIY_01290.
  Dihydrofolate <=> Tetrahydrofolate. Tetrahydrofolate + NAD+ <=> Dihydrofolate + NADH + H+ (R00936, EC 1.5.1.3). Catalysed by dihydrofolate reductase: CIY_01280.
  Dihydrofolate <=> Tetrahydrofolate. Tetrahydrofolate + NADP+ <=> Dihydrofolate + NADPH + H+ (R00939, EC 1.5.1.3). Catalysed by dihydrofolate reductase: CIY_01280.
  5,10-Methylenetetrahydrofolate => 5-Methyltetrahydrofolate. 5-Methyltetrahydrofolate + NAD+ <=> 5,10-Methylenetetrahydrofolate + NADH + H+ (R07168, EC 1.5.1.54). Catalysed by methylenetetrahydrofolate reductase (NADH): CIY_03310.
  Folinic acid => 5,10-Methenyltetrahydrofolate. ATP + Folinic acid + H+ <=> ADP + Orthophosphate + 5,10-Methenyltetrahydrofolate (R02301, EC 6.3.3.2). Catalysed by 5-formyltetrahydrofolate cyclo-ligase: CIY_18250.
  5,10-Methenyltetrahydrofolate => Tetrahydrofolate. 5'-Phosphoribosylglycinamide + 5,10-Methenyltetrahydrofolate + H2O <=> 5'-Phosphoribosyl-N-formylglycinamide + Tetrahydrofolate (R04326, EC 2.1.2.2). Catalysed by phosphoribosylglycinamide formyltransferase 1: CIY_33860.
  10-Formyltetrahydrofolate <=> Tetrahydrofolate. 10-Formyltetrahydrofolate + 5'-Phosphoribosylglycinamide <=> Tetrahydrofolate + 5'-Phosphoribosyl-N-formylglycinamide (R04325, EC 2.1.2.2). Catalysed by phosphoribosylglycinamide formyltransferase 1: CIY_33860.
  10-Formyltetrahydrofolate <=> Tetrahydrofolate. 10-Formyltetrahydrofolate + 1-(5'-Phosphoribosyl)-5-amino-4-imidazolecarboxamide <=> Tetrahydrofolate + 1-(5'-Phosphoribosyl)-5-formamido-4-imidazolecarboxamide (R04560, EC 2.1.2.3). Catalysed by phosphoribosylaminoimidazolecarboxamide formyltransferase / IMP cyclohydrolase: CIY_17770.
  Folate => Tetrahydrofolate. Tetrahydrofolate + 2 NAD+ <=> Folate + 2 NADH + 2 H+ (R00937, EC 1.5.1.3). Catalysed by dihydrofolate reductase: CIY_01280.
  Folate => Tetrahydrofolate. Tetrahydrofolate + 2 NADP+ <=> Folate + 2 NADPH + 2 H+ (R00940, EC 1.5.1.3). Catalysed by dihydrofolate reductase: CIY_01280.
  Folate <=> Dihydrofolate. Dihydrofolate + NAD+ <=> Folate + NADH + H+ (R02235, EC 1.5.1.3). Catalysed by dihydrofolate reductase: CIY_01280.
  Folate <=> Dihydrofolate. Dihydrofolate + NADP+ <=> Folate + NADPH + H+ (R02236, EC 1.5.1.3). Catalysed by dihydrofolate reductase: CIY_01280.

Modules complete in this genome
  C1-unit interconversion, prokaryotes (M00140)
